L-proline degradation into L-glutamate in Sphingomonas lenta

Class: Amino-acid degradation. Proteins placed by automatic annotation (unreviewed entries).

Sub-pathway: L-glutamate from L-proline
Step 2 of 2: L-glutamate gamma-semialdehyde dehydrogenase (EC 1.2.1.88); proline dehydrogenase (EC 1.5.5.2). Genes: CKY28_03065 (A0A2A2SKB5)
  L-glutamate 5-semialdehyde + NAD(+) + H2O = L-glutamate + NADH + 2 H(+) [RHEA:30235]
  L-proline + a quinone = (S)-1-pyrroline-5-carboxylate + a quinol + H(+) [RHEA:23784]
